Tal1
Organism: Mus musculus (translated from human by orthology)
Evidence: text mining, prediction, high-throughput screens or automatic expansion of pathway diagrams; not curated as such by hand
Identifier: P22091
Protein name: T-cell acute lymphocytic leukemia protein 1 homolog

Text-mined or predicted regulation:
1. Tal1 (T-cell acute lymphocytic leukemia protein 1 homolog) induces transcription of Tal1 [ENCODE-proximal, ExTRI; PMID 10625632, 12239153, 1396592, 14513050, 15477694, 16778171, 20028976, 20855495, 22728030, 22773876, 23698277, 7624120, 7949138, 8016095]
2. Nkx3-1 (Homeobox protein Nkx-3.1) induces transcription of Tal1 [ExTRI; PMID 20855495, 22848398]
3. Fli1 (Friend leukemia integration 1 transcription factor) induces transcription of Tal1 [ARACNe-GTEx, GEREDB, RegNetwork, TRED, DoRothEA confidence D; PMID 18718762]
4. Gata4 (Transcription factor GATA-4) induces transcription of Tal1 [ExTRI; PMID 22773876]
5. Id1 (DNA-binding protein inhibitor ID-1) induces transcription of Tal1 [ExTRI; PMID 8760303]
6. Lyl1 (Protein lyl-1) induces transcription of Tal1 [ARACNe-GTEx, ExTRI, ReMap, DoRothEA confidence C; PMID 22848398]
7. Maf (Transcription factor Maf) induces transcription of Tal1 [ExTRI; PMID 23698277]
8. Maz induces transcription of Tal1 [GEREDB; PMID 7632958]
9. Sp3 (Transcription factor Sp3) induces transcription of Tal1 [GEREDB; PMID 9786909]
10. Tcf12 (Transcription factor 12) induces transcription of Tal1 [ExTRI; PMID 11248806]
11. Tcf3 induces transcription of Tal1 [ExTRI; PMID 8016095]
12. Zfat (Zinc finger protein ZFAT) induces transcription of Tal1 [GEREDB; PMID 20660741]
13. Transcription factors without a cited paper, each regulates transcription of Tal1: Cebpb, Ctcf, Gabpa, Jund, Rad21, Tbp [ENCODE-distal]; Creb3l1, Foxk2, Irf9, Klf1, Klf13, Mynn, Pax6, Pcgf2, Smad1, Sox6, Stat5a, Zbtb11, Znf24 [ReMap, DoRothEA confidence D]; E2f1, Egr1, Ets1, Fos, Hnf4a, Znf263 [PAZAR, DoRothEA confidence D]; Irf2 [JASPAR, ReMap, DoRothEA confidence C]; Neurod1 [HOCOMOCO, ReMap, DoRothEA confidence C]; Prdm14 [HOCOMOCO, PAZAR, ReMap, DoRothEA confidence B]; Suz12 [ENCODE-proximal]